# Protein translocation > mitochondrion > inner mitochondrion membrane TIM22 insertion system > component Tim9

Organism: Punica granatum
Source: MapMan bin assignment (PLAZA 5.0)

Genes assigned to this bin (3):
- PGR004G0102
- PGR102G0842
- PGR119G1270

Identifier: 23.2.4.3
Parent bin: Protein translocation > mitochondrion > inner mitochondrion membrane TIM22 insertion system
